Organism: Flavobacterium sufflavum. Proteins placed by automatic annotation (unreviewed entries).

Sub-pathway: FMN from riboflavin (ATP route)
Step 1 of 1: riboflavin kinase (EC 2.7.1.26); FAD synthase (EC 2.7.7.2). Genes: EOD40_01300 (A0A3S2WHH0)
  riboflavin + ATP = FMN + ADP + H(+) [RHEA:14357]
  FMN + ATP + H(+) = FAD + diphosphate [RHEA:17237]

Pathway: FMN biosynthesis (cofactor biosynthesis) in Flavobacterium sufflavum.
